AGORA2 Lactobacillus paraplantarum D2 1: Tryptophan metabolism
Organism: Lactobacillus paraplantarum D2 1
8 reactions and 6 genes.
Reactions are grouped by the subsystem they have in other AGORA2 strains.

reaction | equation | compartment | EC | gene rule | PMID
ANS: anthranilate synthase | chorismate + L-glutamine → anthranilate + L-glutamate + proton + Pyruvate | cytoplasm | 4.1.3.27 | LPPLD21_RS00990 and LPPLD21_RS00985 | -
ANPRT: anthranilate phosphoribosyltransferase | anthranilate + 5-Phospho-alpha-D-ribose 1-diphosphate → Diphosphate + N-(5-Phospho-D-ribosyl)anthranilate | cytoplasm | 2.4.2.18 | - | -
PRAI: phosphoribosylanthranilate isomerase | N-(5-Phospho-D-ribosyl)anthranilate ⇌ 1-(2-Carboxyphenylamino)-1-deoxy-D-ribulose 5-phosphate | cytoplasm | 5.3.1.24 | LPPLD21_RS01005 | -
IGPS: indole-3-glycerol-phosphate synthase | 1-(2-Carboxyphenylamino)-1-deoxy-D-ribulose 5-phosphate + proton → C-(3-Indolyl)-glycerol 3-phosphate + Carbon dioxide + Water | cytoplasm | 4.1.1.48 | LPPLD21_RS01000 | -
TRPS1: tryptophan synthase (indoleglycerol phosphate) | C-(3-Indolyl)-glycerol 3-phosphate + L-serine → Glyceraldehyde 3-phosphate + Water + L-tryptophan | cytoplasm | 4.2.1.20 | LPPLD21_RS01015 and LPPLD21_RS01010 | -
TRPS3r: (1S,2R)-1-C-(indol-3-yl)glycerol 3-phosphate | C-(3-Indolyl)-glycerol 3-phosphate ⇌ Glyceraldehyde 3-phosphate + Indole | cytoplasm | 4.2.1.20 | LPPLD21_RS01010 and LPPLD21_RS01015 | -
TRPS2: tryptophan synthase (indole) | Indole + L-serine → Water + L-tryptophan | cytoplasm | 4.2.1.122, 4.2.1.20 | LPPLD21_RS01010 and LPPLD21_RS01015 | -
ANS2: anthranilate synthase 2 | chorismate + Ammonium → anthranilate + Water + proton + Pyruvate | cytoplasm | 4.1.3.27 | LPPLD21_RS00990 and LPPLD21_RS00985 | -